3,4-dihydroxybenzoate biosynthesis in Methylobacterium variabile

Class: Aromatic compound metabolism. Proteins placed by automatic annotation (unreviewed entries).

Sub-pathway: 3,4-dihydroxybenzoate from 3-dehydroquinate
Step 2 of 2: 3-dehydroshikimate dehydratase (EC 4.2.1.118). Genes: VQ02_13640 (A0A0J6SVF0)
  3-dehydroshikimate = 3,4-dihydroxybenzoate + H2O [RHEA:24848]
